O-Antigen nucleotide sugar biosynthesis - Haematospirillum jordaniae
KEGG pathway hjo00541
Organism: Haematospirillum jordaniae (Prokaryotes > Bacteria > Alphaproteobacteria > Haematospirillum)
Genes are placed on KEGG's reference pathway by orthology. The organism may not use every step.
Class: Metabolism > Glycan biosynthesis and metabolism

The O-antigen is a repetitive glycan polymer with a repeat unit of two to six sugar residues, and comprises the outermost and immunogenic domain of the lipopolysaccharide (map00540). Most of the sugar residues are derived from nucleotide sugars and the genes for their biosynthesis seem to be well conserved among Gram-negative bacterial species. They include UDP-sugars synthesized from Glc-1P via UDP-Glc or from GlcNAc-1P via UDP-GlcNAc, GDP-sugars synthesized from Fru-6P via GDP-Man, and dTDP-sugars and CDP-sugars synthesized from Glc-1P via dTDP-Glc and CDP-Glc, respectively. CMP-sugars are also synthesized from UDP-GlcNAc. The O-antigen nucleotide sugar biosynthesis genes often form gene clusters with glycosyltransferase genes and other processing genes such as for translocation and polymerization.

## UDP-GalNAcA biosynthesis, UDP-GlcNAc => UDP-GalNAcA (module M01036, complete in this genome)
1) UDP-N-acetyl-alpha-D-glucosamine => UDP-N-acetyl-2-amino-2-deoxy-D-glucuronate. UDP-N-acetyl-alpha-D-glucosamine + 2 NAD+ + H2O <=> UDP-N-acetyl-2-amino-2-deoxy-D-glucuronate + 2 NADH + 2 H+ (R00421, EC 1.1.1.136). Catalysed by UDP-N-acetyl-D-glucosamine/UDP-N-acetyl-D-galactosamine dehydrogenase: AY555_02635, AY555_11010.
2) UDP-N-acetyl-2-amino-2-deoxy-D-glucuronate <=> UDP-N-acetyl-D-galactosaminuronic acid (R08706, EC 5.1.3.45). Catalysed by UDP-N-acetylglucosamine/UDP-N-acetyl-alpha-D-glucosaminouronate 4-epimerase: AY555_11005.
3) From the substrate of step 1: UDP-N-acetyl-alpha-D-glucosamine <=> UDP-N-acetyl-D-galactosamine (R00418, EC 5.1.3.7). Catalysed by UDP-N-acetylglucosamine/UDP-N-acetyl-alpha-D-glucosaminouronate 4-epimerase: AY555_11005.
4) UDP-N-acetyl-D-galactosamine => UDP-N-acetyl-D-galactosaminuronic acid. UDP-N-acetyl-D-galactosamine + 2 NAD+ + H2O <=> UDP-N-acetyl-D-galactosaminuronic acid + 2 NADH + 2 H+ (R06894, EC 1.1.1.-). Catalysed by UDP-N-acetyl-D-glucosamine/UDP-N-acetyl-D-galactosamine dehydrogenase: AY555_02635, AY555_11010.

## ADP-LDmanHep biosynthesis, sedoheptulose-7P => ADP-LDmanHep (module M00064, partly present)
1) Sedoheptulose 7-phosphate => D-glycero-beta-D-manno-Heptose 7-phosphate. Reaction R05645. No gene is listed for this step.
2) D-glycero-beta-D-manno-Heptose 7-phosphate => D-glycero-beta-D-manno-Heptose 1,7-bisphosphate. ATP + D-glycero-beta-D-manno-Heptose 7-phosphate <=> ADP + D-glycero-beta-D-manno-Heptose 1,7-bisphosphate (R05646, EC 2.7.1.167). Catalysed by D-beta-D-heptose 7-phosphate kinase / D-beta-D-heptose 1-phosphate adenosyltransferase: AY555_03285.
3) D-glycero-beta-D-manno-Heptose 1,7-bisphosphate => D-glycero-beta-D-manno-Heptose 1-phosphate. D-glycero-beta-D-manno-Heptose 1,7-bisphosphate + H2O <=> D-glycero-beta-D-manno-Heptose 1-phosphate + Orthophosphate (R05647, EC 3.1.3.82). Catalysed by D-glycero-D-manno-heptose 1,7-bisphosphate phosphatase: AY555_03395.
4) D-glycero-beta-D-manno-Heptose 1-phosphate => ADP-D-glycero-beta-D-manno-heptose. ATP + D-glycero-beta-D-manno-Heptose 1-phosphate <=> Diphosphate + ADP-D-glycero-beta-D-manno-heptose (R05644, EC 2.7.7.70). Catalysed by D-beta-D-heptose 7-phosphate kinase / D-beta-D-heptose 1-phosphate adenosyltransferase: AY555_03285.
5) ADP-D-glycero-beta-D-manno-heptose <=> ADP-L-glycero-beta-D-manno-heptose (R05176, EC 5.1.3.20). Catalysed by ADP-L-glycero-D-manno-heptose 6-epimerase: AY555_04860.

## CMP-KDO biosynthesis, ribulose-5P => CMP-KDO (module M00063, partly present)
1) D-Ribulose 5-phosphate <=> D-Arabinose 5-phosphate. D-Arabinose 5-phosphate <=> D-Ribulose 5-phosphate (R01530, EC 5.3.1.13). Catalysed by arabinose-5-phosphate isomerase: AY555_03065.
2) D-Arabinose 5-phosphate => 3-Deoxy-D-manno-octulosonate 8-phosphate. 3-Deoxy-D-manno-octulosonate 8-phosphate + Orthophosphate <=> Phosphoenolpyruvate + D-Arabinose 5-phosphate + H2O (R03254, EC 2.5.1.55). Catalysed by 2-dehydro-3-deoxyphosphooctonate aldolase (KDO 8-P synthase): AY555_08865.
3) 3-Deoxy-D-manno-octulosonate 8-phosphate => 3-Deoxy-D-manno-octulosonate. Reaction R03350. No gene is listed for this step.
4) 3-Deoxy-D-manno-octulosonate => CMP-3-deoxy-D-manno-octulosonate. CTP + 3-Deoxy-D-manno-octulosonate <=> Diphosphate + CMP-3-deoxy-D-manno-octulosonate (R03351, EC 2.7.7.38). Catalysed by 3-deoxy-manno-octulosonate cytidylyltransferase (CMP-KDO synthetase): AY555_01365.

## dTDP-L-Rha biosynthesis, Glc-1P => dTDP-L-Rha (module M00793, partly present)
1) D-Glucose 1-phosphate => dTDP-glucose. dTTP + D-Glucose 1-phosphate <=> Diphosphate + dTDP-glucose (R02328, EC 2.7.7.24). Catalysed by glucose-1-phosphate thymidylyltransferase: AY555_10360.
2) dTDP-glucose => dTDP-4-oxo-6-deoxy-D-glucose. dTDP-glucose <=> dTDP-4-oxo-6-deoxy-D-glucose + H2O (R06513, EC 4.2.1.46). Catalysed by dTDP-glucose 4,6-dehydratase: AY555_02550.
3) dTDP-4-oxo-6-deoxy-D-glucose => dTDP-4-dehydro-beta-L-rhamnose. Reaction R06514. No gene is listed for this step.
4) dTDP-4-dehydro-beta-L-rhamnose => dTDP-L-rhamnose. Reaction R02777. No gene is listed for this step.

## UDP-QuiNAc biosynthesis, UDP-GlcNAc => UDP-QuiNAc (module M01009, partly present)
1) UDP-N-acetyl-alpha-D-glucosamine => UDP-2-acetamido-4-dehydro-2,6-dideoxyglucose. Reaction R10266. No gene is listed for this step.
2) UDP-2-acetamido-4-dehydro-2,6-dideoxyglucose => UDP-2-acetamido-2,6-dideoxy-alpha-D-glucose. UDP-2-acetamido-4-dehydro-2,6-dideoxyglucose + NADPH + H+ <=> UDP-2-acetamido-2,6-dideoxy-alpha-D-glucose + NADP+ (R12556, EC 1.1.1.426). Catalysed by UDP-N-acetyl-alpha-D-quinovosamine dehydrogenase: AY555_02130. Alternatively: UDP-2-acetamido-4-dehydro-2,6-dideoxyglucose + NADH + H+ <=> UDP-2-acetamido-2,6-dideoxy-alpha-D-glucose + NAD+ (R12760, EC 1.1.1.426). Catalysed by UDP-N-acetyl-alpha-D-quinovosamine dehydrogenase: AY555_02130.

## Further reactions
UDP-N-acetyl-alpha-D-glucosamine => UDP-2-acetamido-2,6-dideoxy-beta-L-arabino-hexos-4-ulose. UDP-N-acetyl-alpha-D-glucosamine <=> UDP-2-acetamido-2,6-dideoxy-beta-L-arabino-hexos-4-ulose + H2O (R09697, EC 4.2.1.115). Catalysed by UDP-N-acetylglucosamine 4,6-dehydratase: AY555_04990.
UDP-glucose => UDP-glucuronate. UDP-glucose + H2O + 2 NAD+ <=> UDP-glucuronate + 2 NADH + 2 H+ (R00286, EC 1.1.1.22). Catalysed by UDPglucose 6-dehydrogenase: AY555_00685, AY555_03340.
D-glycero-alpha-D-manno-Heptose 1,7-bisphosphate => D-glycero-alpha-D-manno-Heptose 1-phosphate. D-glycero-alpha-D-manno-Heptose 1,7-bisphosphate + H2O <=> D-glycero-alpha-D-manno-Heptose 1-phosphate + Orthophosphate (R09771, EC 3.1.3.83). Catalysed by D-glycero-D-manno-heptose 1,7-bisphosphate phosphatase: AY555_03395.
UDP-N-acetyl-alpha-D-glucosamine <=> UDP-N-acetyl-D-mannosamine (R00420, EC 5.1.3.14). Catalysed by UDP-N-acetylglucosamine 2-epimerase (non-hydrolysing): AY555_11250.
D-Mannose 1-phosphate <=> GDP-mannose. GTP + D-Mannose 1-phosphate <=> Diphosphate + GDP-mannose (R00885, EC 2.7.7.13). Catalysed by mannose-1-phosphate guanylyltransferase / mannose-6-phosphate isomerase: cpsB (AY555_02565).
D-Glucose 1-phosphate <=> UDP-glucose. UTP + D-Glucose 1-phosphate <=> Diphosphate + UDP-glucose (R00289, EC 2.7.7.9). Catalysed by UTP--glucose-1-phosphate uridylyltransferase: AY555_00690.
N-Acetyl-alpha-D-glucosamine 1-phosphate => UDP-N-acetyl-alpha-D-glucosamine. UTP + N-Acetyl-alpha-D-glucosamine 1-phosphate <=> Diphosphate + UDP-N-acetyl-alpha-D-glucosamine (R00416, EC 2.7.7.23). Catalysed by bifunctional UDP-N-acetylglucosamine pyrophosphorylase / glucosamine-1-phosphate N-acetyltransferase: glmU (AY555_06990).

## Compounds on the reference map, across all species
UDP-glucose; UDP-N-acetyl-alpha-D-glucosamine; UDP-alpha-D-galactose; D-Fructose 6-phosphate; GDP-mannose; D-Glucose 1-phosphate; CMP-N-acetylneuraminate; UDP-glucuronate; UDP-N-acetyl-D-galactosamine; N-Acetylneuraminate; D-Mannose 6-phosphate; GDP-L-fucose; CDP-glucose; UDP-D-galacturonate; D-Mannose 1-phosphate; N-Acetyl-D-mannosamine; dTDP-4-dehydro-beta-L-rhamnose; dTDP-glucose; UDP-N-acetyl-D-mannosamine; CDP-4-dehydro-6-deoxy-D-glucose; GDP-4-dehydro-6-deoxy-D-mannose; CDP-abequose; UDP-L-iduronate; GDP-6-deoxy-D-talose; GDP-6-deoxy-D-mannose; dTDP-6-deoxy-beta-L-talose; dTDP-L-rhamnose; CDP-3,6-dideoxy-D-glucose; CDP-3,6-dideoxy-D-mannose; UDP-alpha-D-galactofuranose; dTDP-4-amino-4,6-dideoxy-D-glucose; CDP-4-dehydro-3,6-dideoxy-D-glucose; dTDP-4-amino-4,6-dideoxy-D-galactose; N-Acetyl-alpha-D-glucosamine 1-phosphate; UDP-N-acetyl-2-amino-2-deoxy-D-glucuronate; UDP-2-acetamido-4-dehydro-2,6-dideoxyglucose; UDP-2-acetamido-4-amino-2,4,6-trideoxy-alpha-D-glucose; dTDP-4-acetamido-4,6-dideoxy-D-glucose; UDP-N-acetyl-D-mannosaminouronate; dTDP-D-fucose; dTDP-4-oxo-6-deoxy-D-glucose; dTDP-3-oxo-6-deoxy-D-glucose; dTDP-3-amino-3,6-dideoxy-D-glucose; UDP-N-acetyl-D-galactosaminuronic acid; CDP-4-dehydro-3,6-dideoxy-D-glucose epimer; CDP-ascarylose; UDP-2,3-diacetamido-2,3-dideoxy-alpha-D-glucuronate; UDP-2,3-diacetamido-2,3-dideoxy-alpha-D-mannuronate; UDP-2-acetamido-2,6-dideoxy-beta-L-arabino-hexos-4-ulose; dTDP-3-amino-3,6-dideoxy-alpha-D-galactopyranose; dTDP-3-dehydro-6-deoxy-alpha-D-galactopyranose; UDP-4-amino-4,6-dideoxy-N-acetyl-beta-L-altrosamine; UDP-2,4-bis(acetamido)-2,4,6-trideoxy-beta-L-altropyranose; 2,4-Bis(acetamido)-2,4,6-trideoxy-beta-L-altropyranose; Pseudaminic acid; CMP-pseudaminic acid; dTDP-3-acetamido-3,6-dideoxy-alpha-D-galactopyranose; UDP-2-acetamido-3-amino-2,3-dideoxy-alpha-D-glucuronate; UDP-2-acetamido-2-deoxy-alpha-D-ribo-hex-3-uluronate; dTDP-4-acetamido-4,6-dideoxy-alpha-D-galactose; GDP-4-dehydro-3,6-dideoxy-alpha-D-mannose; GDP-beta-L-colitose; GDP-4-amino-4,6-dideoxy-alpha-D-mannose; GDP-4-acetamido-4,6-dideoxy-alpha-D-mannose; dTDP-alpha-D-fucofuranose; UDP-2-acetamido-2,6-dideoxy-beta-L-talose; UDP-2-acetamido-2,6-dideoxy-beta-L-lyxo-4-hexulose; UDP-N-acetyl-beta-L-fucosamine; UDP-2-acetamido-2-deoxy-alpha-D-galacturonamide; UDP-2,3-dideoxy-2-acetamido-3-acetamidino-alpha-D-mannuronic acid; UDP-2-acetamido-4-(D-alanylamino)-2,4,6-trideoxy-alpha-D-glucopyranose; UDP-2-acetamido-4-(D-alanylamino)-2,4,6-trideoxy-alpha-D-mannopyranose; 2-Acetamido-4-(D-alanylamino)-2,4,6-trideoxy-D-mannopyranose; 5-N-Acetyl-7-N-(D-alanyl)-legionaminic acid; CMP-5-N-acetyl-7-N-(D-alanyl)-legionaminic acid; UDP-2,4-diacetamido-2,4,6-trideoxy-beta-L-idose; UDP-2,4-diacetamido-2,4,6-trideoxy-beta-L-gulose; 2,4-Diacetamido-2,4,6-trideoxy-beta-L-gulose; 5,7-Diacetamido-3,5,7,9-tetradeoxy-L-glycero-D-galacto-non-2-ulosonic acid; CMP-5,7-diacetamido-3,5,7,9-tetradeoxy-L-glycero-D-galacto-non-2-ulosonic acid; dTDP-3-acetamido-3,6-dideoxy-alpha-D-glucose; UDP-2-acetamido-2,6-dideoxy-beta-L-mannose; UDP-2-acetamido-2,6-dideoxy-beta-L-glucose; UDP-2-acetamido-2,6-dideoxy-alpha-D-galactose; UDP-2-acetamido-2,6-dideoxy-alpha-D-glucose; UDP-2,6-dideoxy-2-acetamidino-beta-L-galactose; UDP-4-amino-4,6-dideoxy-N-acetyl-beta-L-idosamine; GDP-N-formyl-alpha-D-perosamine; UDP-2-acetamido-4-amino-2,4,6-trideoxy-D-galactose; UDP-2-acetamido-2-deoxy-L-altruronic acid

## Modules complete in this genome
UDP-GalNAcA biosynthesis, UDP-GlcNAc => UDP-GalNAcA (M01036)

## Related pathways
Amino sugar and nucleotide sugar metabolism
